A KEGG organism pathway
Organism: Frigoriglobus tundricola (Prokaryotes > Bacteria > Planctomycetota > Frigoriglobus)
Genes are placed on KEGG's reference pathway by orthology. The organism may not use every step.

Reaction sequence 1:
1) L-Aspartate => Iminoaspartate. L-Aspartate + Oxygen <=> Iminoaspartate + Hydrogen peroxide (R00481, EC 1.4.3.16). Catalysed by L-aspartate oxidase: FTUN_8443.
2) Iminoaspartate => Quinolinate. Quinolinate + 2 H2O + Orthophosphate <=> Iminoaspartate + Glycerone phosphate (R04292, EC 2.5.1.72). Catalysed by quinolinate synthase: FTUN_3733.
3) Quinolinate => Nicotinate D-ribonucleotide. Nicotinate D-ribonucleotide + Diphosphate + CO2 <=> Quinolinate + 5-Phospho-alpha-D-ribose 1-diphosphate (R03348, EC 2.4.2.19). Catalysed by nicotinate-nucleotide pyrophosphorylase (carboxylating): FTUN_6975.
4) Nicotinate D-ribonucleotide <=> Deamino-NAD+. ATP + Nicotinate D-ribonucleotide <=> Diphosphate + Deamino-NAD+ (R03005, EC 2.7.7.18). Catalysed by nicotinate-nucleotide adenylyltransferase: FTUN_4645.
5) Deamino-NAD+ => NAD+. ATP + Deamino-NAD+ + L-Glutamine + H2O <=> AMP + Diphosphate + NAD+ + L-Glutamate (R00257, EC 6.3.5.1). Catalysed by NAD+ synthase (glutamine-hydrolysing): FTUN_1234.

Further reactions:
  Blue pigment => 3,3'-Bipyridine-2,2',5,5',6,6'-hexol. 3,3'-Bipyridine-2,2',5,5',6,6'-hexol + NAD+ <=> Blue pigment + NADH + H+ (R10131, EC 1.1.1.328). Catalysed by nicotine blue oxidoreductase: FTUN_0605.
  Blue pigment => 3,3'-Bipyridine-2,2',5,5',6,6'-hexol. 3,3'-Bipyridine-2,2',5,5',6,6'-hexol + NADP+ <=> Blue pigment + NADPH + H+ (R10132, EC 1.1.1.328). Catalysed by nicotine blue oxidoreductase: FTUN_0605.
  Succinate semialdehyde => Succinate. Succinate semialdehyde + NAD+ + H2O <=> Succinate + NADH + H+ (R00713, EC 1.2.1.16). Catalysed by succinate-semialdehyde dehydrogenase / glutarate-semialdehyde dehydrogenase: FTUN_8598.
  Succinate semialdehyde => Succinate. Succinate semialdehyde + NADP+ + H2O <=> Succinate + NADPH + H+ (R00714, EC 1.2.1.16, 1.2.1.79). Catalysed by succinate-semialdehyde dehydrogenase / glutarate-semialdehyde dehydrogenase: FTUN_8598.
  Nicotinate D-ribonucleotide <=> Nicotinate. Nicotinate D-ribonucleotide + Diphosphate + ADP + Orthophosphate <=> Nicotinate + 5-Phospho-alpha-D-ribose 1-diphosphate + ATP + H2O + H+ (R01724, EC 6.3.4.21). Catalysed by nicotinate phosphoribosyltransferase: FTUN_1229.
  Nicotinate D-ribonucleotide => Nicotinate D-ribonucleoside. Nicotinate D-ribonucleotide + H2O <=> Nicotinate D-ribonucleoside + Orthophosphate (R03346, EC 3.1.3.5). Catalysed by 5'-nucleotidase: FTUN_2105; 5'/3'-nucleotidase: FTUN_0352.
  Nicotinate D-ribonucleoside <=> Nicotinate. Nicotinate D-ribonucleoside + Orthophosphate <=> Nicotinate + alpha-D-Ribose 1-phosphate + H+ (R02295, EC 2.4.2.1). Catalysed by purine-nucleoside phosphorylase: FTUN_8688, FTUN_1503.
  Nicotinamide => Nicotinate. Nicotinamide + H2O <=> Nicotinate + Ammonia (R01268, EC 3.5.1.19). Catalysed by nicotinamidase/pyrazinamidase: FTUN_2858.
  Nicotinamide D-ribonucleotide <=> NAD+. ATP + Nicotinamide D-ribonucleotide <=> Diphosphate + NAD+ (R00137, EC 2.7.7.18). Catalysed by nicotinate-nucleotide adenylyltransferase: FTUN_4645.
  NAD+ => NADP+. ATP + NAD+ <=> ADP + NADP+ (R00104, EC 2.7.1.23). Catalysed by NAD+ kinase: FTUN_3830.
  NAD+ <=> NADP+. NADPH + NAD+ <=> NADP+ + NADH (R00112, EC 1.6.1.1). Catalysed by NAD(P) transhydrogenase: FTUN_3734.
  NAD+ => Nicotinamide. NAD+ + Histone N6-acetyl-L-lysine + H2O <=> Nicotinamide + Histone-L-lysine + O-Acetyl-ADP-ribose + H+ (R10633, EC 2.3.1.286). Catalysed by NAD-dependent protein deacetylase/lipoamidase: FTUN_6967.
  NAD+ => Nicotinamide. NAD+ + Protein N6-acetyl-L-lysine + H2O <=> Nicotinamide + Protein lysine + O-Acetyl-ADP-ribose + H+ (R10634, EC 2.3.1.286). Catalysed by NAD-dependent protein deacetylase/lipoamidase: FTUN_6967.
  Nicotinamide D-ribonucleotide => Nicotinamide-beta-riboside. Nicotinamide D-ribonucleotide + H2O <=> Nicotinamide-beta-riboside + Orthophosphate (R02323, EC 3.1.3.5). Catalysed by 5'-nucleotidase: FTUN_2105; 5'/3'-nucleotidase: FTUN_0352.
  Nicotinamide-beta-riboside <=> Nicotinamide. Nicotinamide-beta-riboside + Orthophosphate <=> Nicotinamide + alpha-D-Ribose 1-phosphate (R02294, EC 2.4.2.1). Catalysed by purine-nucleoside phosphorylase: FTUN_8688, FTUN_1503.

The pathway described above: Nicotinate and nicotinamide metabolism - Frigoriglobus tundricola
KEGG pathway ftj00760
Class: Metabolism > Metabolism of cofactors and vitamins

Modules complete in this genome:
  NAD biosynthesis, aspartate => quinolinate => NAD (M00115)
